Organism: Alicycliphilus denitrificans K601, genome GCF_000204645.1 (Betaproteobacteria); 2 of 2 orthologous groups of one pathway present.

- AceA, Isocitrate lyase (COG2224; EC 4.1.3.1): ALIDE2_RS14070 (WP_013519338.1, 443 aa)
- AceB, Malate synthase (COG2225; EC 2.3.3.9): ALIDE2_RS22030 (WP_013520839.1, 732 aa)

Pathway or system: TCA cycle, glyoxylate bypass.
